# Secondary metabolism > phenolics > flavonoid biosynthesis > flavonol glycosides

Organism: Triticum turgidum
Source: MapMan bin assignment (PLAZA 5.0)

Secondary metabolism > phenolics > flavonoid biosynthesis > flavonol glycosides > flavonol-3-O-rhamnosyltransferase (4):
TRITD1Av1G004400, TRITD1Bv1G011490, TRITD7Av1G049010, TRITD7Bv1G022580

Secondary metabolism > phenolics > flavonoid biosynthesis > flavonol glycosides > flavonol-3-O-glycoside rhamnosyltransferase (4):
TRITD7Av1G074410, TRITD7Bv1G049890, TRITD2Bv1G238280, TRITD2Bv1G060730

Identifier: 9.2.2.7
Parent bin: Secondary metabolism > phenolics > flavonoid biosynthesis
Child terms with annotated genes: Secondary metabolism > phenolics > flavonoid biosynthesis > flavonol glycosides > flavonol-3-O-rhamnosyltransferase (4); Secondary metabolism > phenolics > flavonoid biosynthesis > flavonol glycosides > flavonol-3-O-glycoside rhamnosyltransferase (4)
